AGORA2 Anaerovorax odorimutans DSM 5092: Phenylalanine metabolism
Organism: Anaerovorax odorimutans DSM 5092
10 reactions and 12 genes.

- D-Erythrose 4-phosphate + H2O + Phosphoenolpyruvate → 2-Dehydro-3-deoxy-D-arabino-heptonate 7-phosphate + phosphate in the cytosol. 3-deoxy-D-arabino-heptulosonate 7-phosphate synthetase (EC 4.1.2.15), encoded by unknown gene and (K292_RS0113300 or K292_RS0101265) and unknown gene.
- 2-Dehydro-3-deoxy-D-arabino-heptonate 7-phosphate → 3-Dehydroquinate + phosphate in the cytosol. 3-dehydroquinate synthase (EC 4.2.3.4), encoded by K292_RS15515.
- 3-Dehydroquinate → 3-Dehydroshikimate + H2O in the cytosol. 3-dehydroquinate dehydratase, irreversible (EC 4.2.1.10), encoded by K292_RS0109400.
- 3-Dehydroshikimate + H+ + NADPH ⇌ NADP+ + Shikimate in the cytosol. shikimate dehydrogenase (EC 1.1.1.25), encoded by K292_RS15420.
- ATP + Shikimate → ADP + H+ + Shikimate 5-phosphate in the cytosol. shikimate kinase (EC 2.7.1.71), encoded by K292_RS0107460.
- Phosphoenolpyruvate + Shikimate 5-phosphate ⇌ 5-O-(1-Carboxyvinyl)-3-phosphoshikimate + phosphate in the cytosol. 3-phosphoshikimate 1-carboxyvinyltransferase (EC 2.5.1.19), encoded by K292_RS0101285.
- 5-O-(1-Carboxyvinyl)-3-phosphoshikimate → chorismate + phosphate in the cytosol. chorismate synthase (EC 4.2.3.5), encoded by K292_RS0101275.
- L-Arogenate + Oxaloacetate ⇌ L-aspartate + Prephenate in the cytosol. L-arogenate:2-oxoglutarate aminotransferase (EC 2.6.1.57), encoded by K292_RS0113970 or K292_RS0111530.
- H+ + Prephenate → CO2 + H2O + keto-phenylpyruvate in the cytosol. prephenate dehydratase (EC 4.2.1.51), encoded by K292_RS0101280.
- 2-Oxoglutarate + L-phenylalanine ⇌ L-glutamate + keto-phenylpyruvate in the cytosol. Phenylalanine Transaminase (EC 2.6.1.1, 2.6.1.42, 2.6.1.5, 2.6.1.57, 2.6.1.58, 2.6.1.9), encoded by (K292_RS0111530 or K292_RS0113970) or (unknown gene and K292_RS0113210).

Genes: K292_RS0101275, K292_RS0113300, K292_RS0101265, K292_RS15515, K292_RS0109400, K292_RS0113970, K292_RS0111530, K292_RS0113210, K292_RS0101280, K292_RS0101285, K292_RS15420, K292_RS0107460